DTTP biosynthesis in Pediococcus cellicola

Class: Pyrimidine metabolism. Proteins placed by automatic annotation (unreviewed entries).

Member: thymidylate synthase (EC 2.1.1.45). Genes: thyA (IV80_GL000148, A0A0R2IX82)
  dUMP + (6R)-5,10-methylene-5,6,7,8-tetrahydrofolate = 7,8-dihydrofolate + dTMP [RHEA:12104]
